Molybdopterin biosynthesis in Drechmeria coniospora

Class: Cofactor biosynthesis. Proteins placed by automatic annotation (unreviewed entries).

Member: molybdopterin-synthase adenylyltransferase (EC 2.7.7.80); molybdopterin synthase sulfurtransferase (EC 2.8.1.11). Genes: uba4 (DCS_00155, A0A151GPM7)
  [molybdopterin-synthase sulfur-carrier protein]-C-terminal Gly-Gly + ATP + H(+) = [molybdopterin-synthase sulfur-carrier protein]-C-terminal Gly-Gly-AMP + diphosphate [RHEA:43616]
  [molybdopterin-synthase sulfur-carrier protein]-C-terminal Gly-Gly-AMP + S-sulfanyl-L-cysteinyl-[cysteine desulfurase] + AH2 = [molybdopterin-synthase sulfur-carrier protein]-C-terminal-Gly-aminoethanethioate + L-cysteinyl-[cysteine desulfurase] + A + AMP + 2 H(+) [RHEA:48612]
Member: cyclic pyranopterin monophosphate synthase (EC 4.6.1.17); GTP 3',8-cyclase (EC 4.1.99.22). Genes: DCS_05318 (A0A151GMG6)
  (8S)-3',8-cyclo-7,8-dihydroguanosine 5'-triphosphate = cyclic pyranopterin phosphate + diphosphate [RHEA:49580]
  GTP + AH2 + S-adenosyl-L-methionine = (8S)-3',8-cyclo-7,8-dihydroguanosine 5'-triphosphate + 5'-deoxyadenosine + L-methionine + A + H(+) [RHEA:49576]
Other members. Genes: cnxG (DCS_07989, A0A151GFZ1), DCS_00727 (A0A151GR52)
